MapMan bin: Photosynthesis > photophosphorylation > chlororespiration > NADH dehydrogenase-like (NDH) complex > subcomplex A > component NdhM
Species: Ceratophyllum demersum
Database: MapMan bin assignment (PLAZA 5.0)
Identifier: 1.1.8.1.2.6
Parent bin: Photosynthesis > photophosphorylation > chlororespiration > NADH dehydrogenase-like (NDH) complex > subcomplex A

Genes assigned to this bin (1):
- CDE08G0899
